Organism: Physcomitrium patens
Source: MapMan bin assignment (PLAZA 5.0)

ER (ERQC) machinery (25):
- LOC112287912 (mannosyl-oligosaccharide 1,2-alpha-mannosidase MNS3)
- LOC112280605 (UDP-glucose:glycoprotein glucosyltransferase)
- Pp3c14_9220
- LOC112286411 (stromal cell-derived factor 2-like protein)
- Pp3c3_15980
- LOC112291264 (calreticulin)
- Pp3c13_14270
- LOC112281954 (dnaJ protein ERDJ3B)
- LOC112280812 (stromal cell-derived factor 2-like protein)
- Pp3c3_15970
- LOC112291871 (heat shock 70 kDa protein 17)
- LOC112276629 (heat shock 70 kDa protein 14)
- LOC112278813 (dnaJ protein P58IPK homolog B)
- LOC112290050 (dnaJ protein ERDJ3B)
- LOC112273044 (heat shock 70 kDa protein 14)
- LOC112292700 (chaperone protein dnaJ 50)
- LOC112273437 (hsp70 nucleotide exchange factor FES1)
- Pp3c13_14280
- LOC112294652 (calreticulin-2)
- LOC112282560 (hsp70 nucleotide exchange factor FES1)
- LOC112287550 (heat shock 70 kDa protein 14)
- LOC112293813 (uncharacterized LOC112293813)
- LOC112289690 (stromal cell-derived factor 2-like protein)
- LOC112273167 (dnaJ protein ERDJ3A)
- LOC112294749 (alpha-mannosidase I MNS4)

Ribosome-associated chaperone activities (15):
- LOC112273615 (nascent polypeptide-associated complex subunit alpha-like protein 1)
- LOC112276148 (nascent polypeptide-associated complex subunit alpha-like protein 1)
- LOC112276184 (nascent polypeptide-associated complex subunit alpha-like protein 1)
- LOC112282320 (uncharacterized LOC112282320)
- LOC112285852 (nascent polypeptide-associated complex subunit alpha-like protein 1)
- LOC112286313 (nascent polypeptide-associated complex subunit beta)
- LOC112289656 (uncharacterized LOC112289656)
- LOC112291471 (uncharacterized LOC112291471)
- LOC112292623 (nascent polypeptide-associated complex subunit beta)
- LOC112294666 (uncharacterized LOC112294666)
- LOC112296158 (nascent polypeptide-associated complex subunit beta)
- Pp3c20_6810
- Pp3c2_1200
- Pp3c2_2370
- Pp3c8_19200

Mitochondrial Hsp70 chaperone system (8):
LOC112273538, LOC112274686, LOC112275585, LOC112275610, LOC112276105, LOC112293152, Pp3c1_23200, Pp3c1_23220

Plastidial Hsp70 chaperone system (14):
- LOC112275213 (uncharacterized LOC112275213)
- LOC112275585 (uncharacterized LOC112275585)
- LOC112278011 (stromal 70 kDa heat shock-related protein, chloroplastic)
- LOC112280935 (uncharacterized LOC112280935)
- LOC112281628 (stromal 70 kDa heat shock-related protein, chloroplastic)
- LOC112282852 (chaperone protein dnaJ A7A, chloroplastic)
- LOC112284123 (chaperone protein dnaJ A7A, chloroplastic)
- LOC112284817 (uncharacterized LOC112284817)
- LOC112289777 (uncharacterized LOC112289777)
- LOC112293025 (chaperone protein dnaJ A7A, chloroplastic)
- Pp3c11_18990
- Pp3c7_15180
- Pp3c7_15200
- Pp3c7_15240

Cytosolic Hsp70 chaperone system (28):
LOC112277721 LOC112275822 LOC112294895 LOC112286901 LOC112288678 LOC112292546 Pp3c24_14260 LOC112289646 LOC112284429 LOC112282560 LOC112274260 LOC112293813 LOC112295176 LOC112274261 LOC112295826 Pp3c17_2340 LOC112276992 LOC112284680 LOC112281178 LOC112296145 Pp3c3_26590 LOC112292523 LOC112287012 LOC112275040 Pp3c12_2810
LOC112281472 LOC112273230 LOC112288867

Hsp90 chaperone system (19):
LOC112272693, LOC112275288, LOC112281152, LOC112281433, LOC112286538, LOC112286983, LOC112289994, LOC112290624, LOC112291538, LOC112292028, LOC112292536, Pp3c15_12510, Pp3c15_12515, Pp3c15_6620, Pp3c3_6160, Pp3c3_6200, Pp3c8_6510, Pp3s58_270, Pp3s58_301

Hsp60 chaperone system (21):
LOC112272809, LOC112273125, LOC112274710, LOC112274733, LOC112277020, LOC112277874, LOC112278348, LOC112281465, LOC112281655, LOC112283596, LOC112283698, LOC112285968, LOC112286121, LOC112286123, LOC112290075, LOC112290817, LOC112293635, LOC112294166, LOC112295959, Pp3c19_4220, Pp3c19_4270

SmallHsp holdase chaperone activities (4):
Pp3c21_6510, LOC112290350, LOC112284848, Pp3c21_6480

MapMan bin: Protein homeostasis > protein quality control
Identifier: 19.1
Parent bin: Protein homeostasis
Child terms with annotated genes: Protein homeostasis > protein quality control > ER Quality Control (ERQC) machinery (25); Protein homeostasis > protein quality control > ribosome-associated chaperone activities (15); Protein homeostasis > protein quality control > mitochondrial Hsp70 chaperone system (8); Protein homeostasis > protein quality control > plastidial Hsp70 chaperone system (14); Protein homeostasis > protein quality control > cytosolic  Hsp70 chaperone system (28); Protein homeostasis > protein quality control > Hsp90 chaperone system (19); Protein homeostasis > protein quality control > Hsp60 chaperone system (21); Protein homeostasis > protein quality control > smallHsp holdase chaperone activities (4)
